L-arginine biosynthesis in Hallella bergensis DSM 17361

Class: Amino-acid biosynthesis. Proteins placed by automatic annotation (unreviewed entries).

Sub-pathway: N(2)-acetyl-L-ornithine from L-glutamate
Step 2 of 4: acetylglutamate kinase (EC 2.7.2.8). Genes: argB (HMPREF0645_0388, D1PTV3)
  N-acetyl-L-glutamate + ATP = N-acetyl-L-glutamyl 5-phosphate + ADP [RHEA:14629]
Step 3 of 4: N-acetyl-gamma-glutamyl-phosphate reductase (EC 1.2.1.38). Genes: argC (HMPREF0645_2464, D1PZS9)
  N-acetyl-L-glutamate 5-semialdehyde + phosphate + NADP(+) = N-acetyl-L-glutamyl 5-phosphate + NADPH + H(+) [RHEA:21588]

Sub-pathway: carbamoyl phosphate from bicarbonate
Step 1 of 1: carbamoyl-phosphate synthase (glutamine-hydrolyzing) (EC 6.3.5.5). Genes: carA (HMPREF0645_0861, D1PV76)
  hydrogencarbonate + L-glutamine + 2 ATP + H2O = carbamoyl phosphate + L-glutamate + 2 ADP + phosphate + 2 H(+) [RHEA:18633]
  L-glutamine + H2O = L-glutamate + NH4(+) [RHEA:15889]

Sub-pathway: L-arginine from L-ornithine and carbamoyl phosphate
Step 3 of 3: argininosuccinate lyase (EC 4.3.2.1). Genes: argH (HMPREF0645_0445, D1PU10)
  2-(N(omega)-L-arginino)succinate = fumarate + L-arginine [RHEA:24020]

Not placed at a step:
Member: N-succinylornithine carbamoyltransferase (EC 2.1.3.11). Genes: argF' (HMPREF0645_2457, D1PZS2)
  N(2)-succinyl-L-ornithine + carbamoyl phosphate = N(2)-succinyl-L-citrulline + phosphate + H(+) [RHEA:25884]
Other members. Genes: argG (HMPREF0645_2466, D1PZT1), argR (HMPREF0645_2468, D1PZT3)
